Organism: Eucalyptus grandis
Source: MapMan bin assignment (MapMan 3, Phytozome 201)

Genes assigned to this bin (1):
- malate

MapMan bin: TCA / org transformation > TCA
Identifier: 8.1.1007
Parent bin: TCA / org transformation > TCA
